Regulon: LOC105170528 targets
Species: Sesamum indicum
Database: PlantRegMap
Method: promoter scan with the factor's binding motif, no further support

Genes with the motif in their promoter (446):
LOC105155207, LOC105155212, LOC105155260, LOC105155293, LOC105155443, LOC105155497, LOC105155527, LOC105155602, LOC105155935, LOC105156004, LOC105156041, LOC105156087, LOC105156178, LOC105156246, LOC105156337, LOC105156400, LOC105156481, LOC105156497, LOC105156911, LOC105156922, LOC105156923, LOC105156969, LOC105157008, LOC105157112, LOC105157286,
LOC105157437, LOC105157452, LOC105157465, LOC105157544, LOC105157558, LOC105157584, LOC105157598, LOC105157621, LOC105157638, LOC105157680, LOC105157728, LOC105157767, LOC105157823, LOC105157840, LOC105157977, LOC105158010, LOC105158017, LOC105158260, LOC105158345, LOC105158358, LOC105158409, LOC105158474, LOC105158476, LOC105158483, LOC105158582,
LOC105158689, LOC105158854, LOC105158888, LOC105158906, LOC105159135, LOC105159143, LOC105159212, LOC105159240, LOC105159251, LOC105159265, LOC105159282, LOC105159323, LOC105159342, LOC105159353, LOC105159388, LOC105159405, LOC105159681, LOC105159687, LOC105159728, LOC105159750, LOC105159794, LOC105159853, LOC105159870, LOC105159897, LOC105159937,
LOC105159979, LOC105160012, LOC105160016, LOC105160022, LOC105160227, LOC105160448, LOC105160465, LOC105160474, LOC105160570, LOC105160603, LOC105160639, LOC105160771, LOC105160986, LOC105161032, LOC105161138, LOC105161259, LOC105161369, LOC105161476, LOC105161510, LOC105161552, LOC105161601, LOC105161609, LOC105161622, LOC105161632, LOC105161719,
LOC105161759, LOC105161783, LOC105161784, LOC105161935, LOC105162125, LOC105162137, LOC105162160, LOC105162171, LOC105162232, LOC105162248, LOC105162254, LOC105162406, LOC105162415, LOC105162454, LOC105162692, LOC105162744, LOC105162803, LOC105162920, LOC105162921, LOC105162947, LOC105162981, LOC105162994, LOC105163030, LOC105163063, LOC105163076,
LOC105163083, LOC105163088, LOC105163102, LOC105163131, LOC105163186, LOC105163258, LOC105163262, LOC105163315, LOC105163523, LOC105163531, LOC105163573, LOC105163581, LOC105163616, LOC105163647, LOC105163654, LOC105163723, LOC105163727, LOC105163739, LOC105163744, LOC105163774, LOC105163777, LOC105163887, LOC105163934, LOC105164184, LOC105164255,
LOC105164308, LOC105164342, LOC105164384, LOC105164385, LOC105164410, LOC105164426, LOC105164442, LOC105164453, LOC105164527, LOC105164597, LOC105164634, LOC105164708, LOC105164720, LOC105164766, LOC105164868, LOC105164939, LOC105165201, LOC105165202, LOC105165204, LOC105165218, LOC105165271, LOC105165284, LOC105165315, LOC105165394, LOC105165535,
LOC105165551, LOC105165638, LOC105165755, LOC105165795, LOC105166027, LOC105166066, LOC105166078, LOC105166083, LOC105166157, LOC105166200, LOC105166259, LOC105166340, LOC105166409, LOC105166429, LOC105166446, LOC105166506, LOC105166567, LOC105166598, LOC105166614, LOC105166644, LOC105166686, LOC105166696, LOC105166718, LOC105166797, LOC105166816,
LOC105166817, LOC105166829, LOC105166890, LOC105166937, LOC105167147, LOC105167191, LOC105167231, LOC105167255, LOC105167307, LOC105167339, LOC105167370, LOC105167388, LOC105167389, LOC105167442, LOC105167531, LOC105167623, LOC105167647, LOC105167696, LOC105167743, LOC105167833, LOC105167999, LOC105168023, LOC105168081, LOC105168110, LOC105168265,
LOC105168358, LOC105168608, LOC105168625, LOC105168649, LOC105168685, LOC105168743, LOC105168759, LOC105168911, LOC105168993, LOC105169014, LOC105169090, LOC105169206, LOC105169236, LOC105169290, LOC105169472, LOC105169567, LOC105169619, LOC105169669, LOC105169711, LOC105169714, LOC105169720, LOC105169740, LOC105169749, LOC105169965, LOC105170001,
LOC105170076, LOC105170126, LOC105170155, LOC105170289, LOC105170295, LOC105170356, LOC105170443, LOC105170482, LOC105170549, LOC105170675, LOC105170704, LOC105170755, LOC105170761, LOC105170892, LOC105170906, LOC105170914, LOC105170954, LOC105170981, LOC105171076, LOC105171080, LOC105171330, LOC105171362, LOC105171461, LOC105171485, LOC105171552,
LOC105171598, LOC105171613, LOC105171765, LOC105171818, LOC105171832, LOC105171857, LOC105171946, LOC105172054, LOC105172102, LOC105172138, LOC105172148, LOC105172288, LOC105172334, LOC105172335, LOC105172344, LOC105172349, LOC105172376, LOC105172434, LOC105172437, LOC105172454, LOC105172530, LOC105172536, LOC105172586, LOC105172588, LOC105172640,
LOC105172810, LOC105172811, LOC105172813, LOC105172832, LOC105172844, LOC105172896, LOC105172901, LOC105172965, LOC105172996, LOC105173034, LOC105173107, LOC105173114, LOC105173266, LOC105173320, LOC105173327, LOC105173400, LOC105173414, LOC105173450, LOC105173599, LOC105173604, LOC105173638, LOC105173646, LOC105173658, LOC105173693, LOC105173851,
LOC105174001, LOC105174053, LOC105174064, LOC105174106, LOC105174139, LOC105174174, LOC105174226, LOC105174336, LOC105174367, LOC105174416, LOC105174430, LOC105174431, LOC105174507, LOC105174519, LOC105174520, LOC105174561, LOC105174629, LOC105174638, LOC105174678, LOC105174709, LOC105174834, LOC105174838, LOC105174981, LOC105175021, LOC105175024,
LOC105175124, LOC105175192, LOC105175295, LOC105175321, LOC105175401, LOC105175416, LOC105175449, LOC105175466, LOC105175609, LOC105175661, LOC105175669, LOC105175700, LOC105175703, LOC105175732, LOC105175778, LOC105175813, LOC105175821, LOC105175839, LOC105175841, LOC105176110, LOC105176138, LOC105176157, LOC105176200, LOC105176279, LOC105176287,
LOC105176342, LOC105176390, LOC105176558, LOC105176565, LOC105176676, LOC105176677, LOC105176720, LOC105176838, LOC105176916, LOC105176982, LOC105176987, LOC105176988, LOC105177143, LOC105177147, LOC105177391, LOC105177400, LOC105177488, LOC105177504, LOC105177510, LOC105177640, LOC105177697, LOC105177819, LOC105177876, LOC105178008, LOC105178047,
LOC105178061, LOC105178088, LOC105178154, LOC105178171, LOC105178214, LOC105178226, LOC105178231, LOC105178238, LOC105178333, LOC105178350, LOC105178439, LOC105178451, LOC105178453, LOC105178494, LOC105178557, LOC105178597, LOC105178672, LOC105178691, LOC105178699, LOC105178720, LOC105178768, LOC105178940, LOC105178990, LOC105179112, LOC105179119,
LOC105179425, LOC105179430, LOC105179474, LOC105179479, LOC105179589, LOC105179841, LOC105179883, LOC105179954, LOC105180016, LOC105180031, LOC105180133, LOC105180269, TRNAA-CGC, TRNAA-UGC, TRNAD-GUC, TRNAF-GAA, TRNAK-CUU, TRNAL-CAG, TRNAM-CAU, TRNAQ-CUG, TRNAS-GCU
